Protein lipoylation via exogenous pathway in Rhabdornis inornatus

Class: Protein modification. Proteins placed by automatic annotation (unreviewed entries).

Sub-pathway: protein N(6)-(lipoyl)lysine from lipoate
Step 2 of 2: lipoyl amidotransferase (EC 2.3.1.200). Genes: Lipt1 (RHAINO_R06335, A0A7K9L0V9)
  N(6)-[(R)-lipoyl]-L-lysyl-[glycine-cleavage complex H protein] + L-lysyl-[lipoyl-carrier protein] = L-lysyl-[glycine-cleavage complex H protein] + N(6)-[(R)-lipoyl]-L-lysyl-[lipoyl-carrier protein] [RHEA:16413]
  (R)-lipoyl-5'-AMP + L-lysyl-[lipoyl-carrier protein] = N(6)-[(R)-lipoyl]-L-lysyl-[lipoyl-carrier protein] + AMP + 2 H(+) [RHEA:20473]
